Gpr18
Organism: Rattus norvegicus (translated from human by orthology)
Identifier: A1A5S3
Protein name: N-arachidonyl glycine receptor

Regulation collected from pathway and interaction resources:
E2f4 regulates transcription of Gpr18 [HTRIdb; PMID 17531812]
Foxp3 regulates transcription of Gpr18 [HTRIdb; PMID 20554955]